# Galactose metabolism - Falco cherrug (Saker falcon)
KEGG pathway fch00052
Organism: Falco cherrug (Saker falcon) (Eukaryotes > Animals > Birds > Falconiformes)
Projected from a reference pathway through KEGG orthologs, so not all of it need apply to this organism.
Class: Metabolism > Carbohydrate metabolism

Galactose degradation, Leloir pathway, galactose => alpha-D-glucose-1P (module M00632, complete in this genome):
Step 1: D-Galactose <=> alpha-D-Galactose (R10619, EC 5.1.3.3). Catalysed by aldose 1-epimerase: GALM (102053106).
Step 2: alpha-D-Galactose => alpha-D-Galactose 1-phosphate. ATP + alpha-D-Galactose <=> ADP + alpha-D-Galactose 1-phosphate (R01092, EC 2.7.1.6). Catalysed by galactokinase: GALK1 (102049619).
Step 3: alpha-D-Galactose 1-phosphate + UDP-glucose <=> UDP-alpha-D-galactose + D-Glucose 1-phosphate. UDP-glucose + alpha-D-Galactose 1-phosphate <=> D-Glucose 1-phosphate + UDP-alpha-D-galactose (R00955, EC 2.7.7.12). Catalysed by UDPglucose--hexose-1-phosphate uridylyltransferase: GALT (102048651).
Step 4: UDP-alpha-D-galactose <=> UDP-glucose. UDP-glucose <=> UDP-alpha-D-galactose (R00291, EC 5.1.3.2). Catalysed by UDP-glucose 4-epimerase: GALE (102054830).

Further reactions:
- D-Galactose <=> Galactitol. D-Galactose + NADH + H+ <=> Galactitol + NAD+ (R01093, EC 1.1.1.21). Catalysed by aldehyde reductase: 102053179.
- D-Tagatose 6-phosphate <=> D-Tagatose 1,6-bisphosphate. D-Tagatose 6-phosphate + ATP <=> D-Tagatose 1,6-bisphosphate + ADP (R03236, EC 2.7.1.11). Catalysed by 6-phosphofructokinase 1: PFKM (102059569), PFKL (102059075), PFKP (102059299).
- D-Tagatose 6-phosphate <=> D-Tagatose 1,6-bisphosphate. CTP + D-Tagatose 6-phosphate <=> CDP + D-Tagatose 1,6-bisphosphate (R03237, EC 2.7.1.11). Catalysed by 6-phosphofructokinase 1: PFKM, PFKL, PFKP.
- D-Tagatose 6-phosphate <=> D-Tagatose 1,6-bisphosphate. UTP + D-Tagatose 6-phosphate <=> UDP + D-Tagatose 1,6-bisphosphate (R03238, EC 2.7.1.11). Catalysed by 6-phosphofructokinase 1: PFKM, PFKL, PFKP.
- D-Tagatose 6-phosphate <=> D-Tagatose 1,6-bisphosphate. ITP + D-Tagatose 6-phosphate <=> IDP + D-Tagatose 1,6-bisphosphate (R03239, EC 2.7.1.11). Catalysed by 6-phosphofructokinase 1: PFKM, PFKL, PFKP.
- D-Galactose <=> Galactitol. D-Galactose + NADPH + H+ <=> Galactitol + NADP+ (R01095, EC 1.1.1.21). Catalysed by aldehyde reductase: 102053179.
- UDP-alpha-D-galactose => Lactose. UDP-alpha-D-galactose + D-Glucose <=> UDP + Lactose (R00503, EC 2.4.1.22). Catalysed by beta-1,4-galactosyltransferase 1: B4GALT1 (102046112); beta-1,4-galactosyltransferase 2: B4GALT2 (102056545).
- Lactose => alpha-D-Glucose + D-Galactose. Lactose + H2O <=> alpha-D-Glucose + D-Galactose (R01678, EC 3.2.1.108, 3.2.1.23). Catalysed by lactase-phlorizin hydrolase: LCT (102058755); beta-galactosidase: GLB1 (102049955).
- alpha-D-Glucose <=> alpha-D-Glucose 6-phosphate. ATP + alpha-D-Glucose <=> ADP + alpha-D-Glucose 6-phosphate (R01786, EC 2.7.1.1, 2.7.1.2). Catalysed by hexokinase: HK2 (102056548), HK1 (102055063), HK3 (102055764), HKDC1 (102055236); glucokinase: GCK (102058018).
- alpha-D-Glucose 6-phosphate <=> alpha-D-Glucose. alpha-D-Glucose 6-phosphate + H2O <=> alpha-D-Glucose + Orthophosphate (R01788, EC 3.1.3.9). Catalysed by glucose-6-phosphatase: G6PC1 (102052041), G6PC3 (102056383), G6PC2 (102052276).
- alpha-D-Galactosyl-(1->3)-1D-myo-inositol <=> D-Galactose + myo-Inositol. alpha-D-Galactosyl-(1->3)-1D-myo-inositol + H2O <=> myo-Inositol + D-Galactose (R01194, EC 3.2.1.22). Catalysed by alpha-galactosidase: GLA (102046888).
- Raffinose => Sucrose. Raffinose + H2O <=> D-Galactose + Sucrose (R01103, EC 3.2.1.22). Catalysed by alpha-galactosidase: GLA.
- Sucrose => D-Glucose + D-Fructose. Sucrose + H2O <=> D-Fructose + D-Glucose (R00801, EC 3.2.1.20). Catalysed by alpha-glucosidase: 102052911; maltase-glucoamylase: SI (102046830); lysosomal alpha-glucosidase: 102046260, GAA (102051071); neutral alpha-glucosidase C: GANC (102059073).
- Melibiose => D-Galactose + D-Glucose. Melibiose + H2O <=> D-Galactose + D-Glucose (R01101, EC 3.2.1.22). Catalysed by alpha-galactosidase: GLA.
- Stachyose => D-Galactose + Raffinose. Stachyose + H2O <=> Raffinose + D-Galactose (R03634, EC 3.2.1.22). Catalysed by alpha-galactosidase: GLA.
- D-Gal alpha 1->6D-Gal alpha 1->6D-Glucose => Melibiose + D-Galactose. D-Gal alpha 1->6D-Gal alpha 1->6D-Glucose + H2O <=> D-Galactose + Melibiose (R05549, EC 3.2.1.22). Catalysed by alpha-galactosidase: GLA.
- D-Glucose 1-phosphate <=> UDP-glucose. UTP + D-Glucose 1-phosphate <=> Diphosphate + UDP-glucose (R00289, EC 2.7.7.9). Catalysed by UTP--glucose-1-phosphate uridylyltransferase: UGP2 (102046430).
- D-Glucose 1-phosphate <=> alpha-D-Glucose 6-phosphate (R00959, EC 5.4.2.2). Catalysed by phosphoglucomutase: PGM1 (102048140); phosphoglucomutase / phosphopentomutase: PGM2 (102055183).
- 3-beta-D-Galactosyl-sn-glycerol <=> Glycerol + D-Galactose. 3-beta-D-Galactosyl-sn-glycerol + H2O <=> D-Galactose + Glycerol (R01104, EC 3.2.1.22). Catalysed by alpha-galactosidase: GLA.
- Epimelibiose <=> D-Mannose + D-Galactose. Epimelibiose + H2O <=> D-Mannose + D-Galactose (R01329, EC 3.2.1.22). Catalysed by alpha-galactosidase: GLA.
- Melibiitol <=> D-Sorbitol + D-Galactose. Melibiitol + H2O <=> D-Sorbitol + D-Galactose (R02926, EC 3.2.1.22). Catalysed by alpha-galactosidase: GLA.

Modules complete in this genome:
- Galactose degradation, Leloir pathway, galactose => alpha-D-glucose-1P (M00632)
- UDP-Gal biosynthesis, Gal => UDP-Gal (M00554)
